Organism: Anaeroplasma bactoclasticum. Proteins placed by automatic annotation (unreviewed entries).

Member: phosphatidylglycerol--prolipoprotein diacylglyceryl transferase (EC 2.5.1.145). Genes: lgt (EI71_01028, A0A397RSZ1)
  L-cysteinyl-[prolipoprotein] + a 1,2-diacyl-sn-glycero-3-phospho-(1'-sn-glycerol) = an S-1,2-diacyl-sn-glyceryl-L-cysteinyl-[prolipoprotein] + sn-glycerol 1-phosphate + H(+) [RHEA:56712]

Pathway: lipoprotein biosynthesis (diacylglyceryl transfer) (protein modification) in Anaeroplasma bactoclasticum.
